N(7)-methylguanine-tRNA biosynthesis in Streptomyces lasalocidi

Class: tRNA modification. Proteins placed by automatic annotation (unreviewed entries).

Member: tRNA (guanine(46)-N(7))-methyltransferase (EC 2.1.1.33). Genes: trmB (E4U91_16545, A0A4U5WHU1)
  guanosine(46) in tRNA + S-adenosyl-L-methionine = N(7)-methylguanosine(46) in tRNA + S-adenosyl-L-homocysteine [RHEA:42708]
